L-methionine biosynthesis via de novo pathway in Aquabacter spiritensis

Class: Amino-acid biosynthesis. Proteins placed by automatic annotation (unreviewed entries).

Sub-pathway: L-homocysteine from O-succinyl-L-homoserine
Step 1 of 1. Genes: metZ (EDC64_101772, A0A4R3M7K3)
  O-succinyl-L-homoserine + hydrogen sulfide = L-homocysteine + succinate [RHEA:27826]

Sub-pathway: L-homoserine from L-aspartate
Step 1 of 3: aspartate kinase (EC 2.7.2.4). Genes: EDC64_11594 (A0A4R3LNM7)
  L-aspartate + ATP = 4-phospho-L-aspartate + ADP [RHEA:23776]
Step 2 of 3: aspartate-semialdehyde dehydrogenase (EC 1.2.1.11). Genes: asd (EDC64_1229, A0A4R3LR24)
  L-aspartate 4-semialdehyde + phosphate + NADP(+) = 4-phospho-L-aspartate + NADPH + H(+) [RHEA:24284]

Sub-pathway: L-methionine from L-homocysteine (MetH route)
Step 1 of 1: methionine synthase (EC 2.1.1.13). Genes: EDC64_105136 (A0A4R3M1X5)
  (6S)-5-methyl-5,6,7,8-tetrahydrofolate + L-homocysteine = (6S)-5,6,7,8-tetrahydrofolate + L-methionine [RHEA:11172]

Sub-pathway: O-acetyl-L-homoserine from L-homoserine
Step 1 of 1: homoserine O-acetyltransferase (EC 2.3.1.31). Genes: metXA (EDC64_10846, A0A4R3LTJ4)
  L-homoserine + acetyl-CoA = O-acetyl-L-homoserine + CoA [RHEA:13701]

Not placed at a step:
Other members. Genes: EDC64_12076 (A0A4V2UWU7)
